Pathway: Benzoate degradation - Pseudoleptotrichia goodfellowii
KEGG pathway lgo00362
Organism: Pseudoleptotrichia goodfellowii (Prokaryotes > Bacteria > Fusobacteriota > Pseudoleptotrichia)
Genes are placed on KEGG's reference pathway by orthology. The organism may not use every step.
Class: Metabolism > Xenobiotics biodegradation and metabolism

Reactions
* Catechol => 2-Hydroxymuconate semialdehyde. Catechol + Oxygen <=> 2-Hydroxymuconate semialdehyde (R00816, EC 1.13.11.2). Catalysed by catechol 2,3-dioxygenase: JCM16774_1431.
* Glutaconyl-1-CoA => Crotonoyl-CoA. Glutaconyl-1-CoA <=> Crotonoyl-CoA + CO2 (R03028, EC 1.3.8.6, 7.2.4.5). Catalysed by carboxybiotin decarboxylase: JCM16774_0068; glutaconyl-CoA/methylmalonyl-CoA decarboxylase subunit gamma: JCM16774_0067, JCM16774_2063.
* 3-Sulfocatechol => 2-Hydroxymuconate. 3-Sulfocatechol + Oxygen + H2O <=> 2-Hydroxymuconate + Sulfite (R07795, EC 1.13.11.2). Catalysed by catechol 2,3-dioxygenase: JCM16774_1431.
